Glycolysis in Cyclonatronum proteinivorum

Class: Carbohydrate degradation. Proteins placed by automatic annotation (unreviewed entries).

Sub-pathway: D-glyceraldehyde 3-phosphate and glycerone phosphate from D-glucose
Step 2 of 4: glucose-6-phosphate isomerase (EC 5.3.1.9). Genes: pgi (CYPRO_2286, A0A345UM30)
  alpha-D-glucose 6-phosphate = beta-D-fructose 6-phosphate [RHEA:11816]
Step 3 of 4: 6-phosphofructokinase (EC 2.7.1.11). Genes: pfkA (CYPRO_1284, A0A345UJ89), pfkA (CYPRO_2285, A0A345UM29)
  beta-D-fructose 6-phosphate + ATP = beta-D-fructose 1,6-bisphosphate + ADP + H(+) [RHEA:16109]

Sub-pathway: D-glyceraldehyde 3-phosphate from glycerone phosphate
Step 1 of 1: triose-phosphate isomerase (EC 5.3.1.1). Genes: tpiA (CYPRO_2110, A0A345ULK7)
  D-glyceraldehyde 3-phosphate = dihydroxyacetone phosphate [RHEA:18585]

Sub-pathway: pyruvate from D-glyceraldehyde 3-phosphate
Step 2 of 5: phosphoglycerate kinase (EC 2.7.2.3). Genes: pgk (CYPRO_1103, A0A345UIR6)
  (2R)-3-phosphoglycerate + ATP = (2R)-3-phospho-glyceroyl phosphate + ADP [RHEA:14801]
Step 3 of 5: phosphoglycerate mutase (2,3-diphosphoglycerate-dependent) (EC 5.4.2.11); phosphoglycerate mutase (2,3-diphosphoglycerate-independent) (EC 5.4.2.12). Genes: gpmI (CYPRO_2689, A0A345UN79)
  (2R)-2-phosphoglycerate = (2R)-3-phosphoglycerate [RHEA:15901]
Step 4 of 5: phosphopyruvate hydratase (EC 4.2.1.11). Genes: eno (CYPRO_3332, A0A345UQ12)
  (2R)-2-phosphoglycerate = phosphoenolpyruvate + H2O [RHEA:10164]
Step 5 of 5: pyruvate kinase (EC 2.7.1.40). Genes: CYPRO_1373 (A0A345UJH7)
  pyruvate + ATP = phosphoenolpyruvate + ADP + H(+) [RHEA:18157]

Not placed at a step:
Other members. Genes: CYPRO_2699 (A0A345UN89)
